Pathway: Valine, leucine and isoleucine degradation - Pseudolabrys taiwanensis
KEGG pathway ptaw00280
Organism: Pseudolabrys taiwanensis (Prokaryotes > Bacteria > Alphaproteobacteria > Pseudolabrys)
The steps and any description are KEGG's general ones. This genome's genes are matched to them by orthology.
Class: Metabolism > Amino acid metabolism

## Propanoyl-CoA metabolism, propanoyl-CoA => succinyl-CoA (module M00741, complete in this genome)
(1) Propanoyl-CoA => (S)-Methylmalonyl-CoA. ATP + Propanoyl-CoA + HCO3- <=> ADP + Orthophosphate + (S)-Methylmalonyl-CoA (R01859, EC 6.4.1.3). Catalysed by propionyl-CoA carboxylase alpha subunit: DW352_03375; propionyl-CoA carboxylase beta subunit: DW352_03250.
(2) (S)-Methylmalonyl-CoA <=> (R)-Methylmalonyl-CoA. (R)-Methylmalonyl-CoA <=> (S)-Methylmalonyl-CoA (R02765, EC 5.1.99.1). Catalysed by methylmalonyl-CoA/ethylmalonyl-CoA epimerase: mce (DW352_06250).
(3) (R)-Methylmalonyl-CoA <=> Succinyl-CoA (R00833, EC 5.4.99.2). Catalysed by methylmalonyl-CoA mutase: DW352_10185, DW352_10190.

## Leucine degradation, leucine => acetoacetate + acetyl-CoA (module M00036, partly present)
(1) L-Leucine <=> 4-Methyl-2-oxopentanoate. L-Leucine + 2-Oxoglutarate <=> 4-Methyl-2-oxopentanoate + L-Glutamate (R01090, EC 2.6.1.42). Catalysed by branched-chain amino acid aminotransferase: DW352_23690.
(2) 4-Methyl-2-oxopentanoate + Enzyme N6-(lipoyl)lysine => [Dihydrolipoyllysine-residue (2-methylpropanoyl)transferase] S-(3-methylbutanoyl)dihydrolipoyllysine. Reaction R07601 then R07602. No gene is listed for this step.
(3) [Dihydrolipoyllysine-residue (2-methylpropanoyl)transferase] S-(3-methylbutanoyl)dihydrolipoyllysine => 3-Methylbutanoyl-CoA + Enzyme N6-(dihydrolipoyl)lysine. Reaction R04097. No gene is listed for this step.
(4) Enzyme N6-(dihydrolipoyl)lysine => Enzyme N6-(lipoyl)lysine. Enzyme N6-(dihydrolipoyl)lysine + NAD+ <=> Enzyme N6-(lipoyl)lysine + NADH + H+ (R07618, EC 1.8.1.4). Catalysed by dihydrolipoyl dehydrogenase: lpdA (DW352_04690), DW352_20055.
(5) From the product of step 3: 3-Methylbutanoyl-CoA => 3-Methylcrotonyl-CoA. 3-Methylbutanoyl-CoA + FAD <=> 3-Methylcrotonyl-CoA + FADH2 (R04095, EC 1.3.8.4, 1.3.8.7). Catalysed by acyl-CoA dehydrogenase: DW352_09495, DW352_15375, DW352_17070, DW352_22830; isovaleryl-CoA dehydrogenase: DW352_07310.
(6) 3-Methylcrotonyl-CoA => 3-Methylglutaconyl-CoA. ATP + 3-Methylcrotonyl-CoA + HCO3- <=> ADP + Orthophosphate + 3-Methylglutaconyl-CoA (R04138, EC 6.4.1.4). Catalysed by 3-methylcrotonyl-CoA carboxylase alpha subunit: DW352_03905; 3-methylcrotonyl-CoA carboxylase beta subunit: DW352_03840.
(7) 3-Methylglutaconyl-CoA <=> (S)-3-Hydroxy-3-methylglutaryl-CoA. (S)-3-Hydroxy-3-methylglutaryl-CoA <=> 3-Methylglutaconyl-CoA + H2O (R02085, EC 4.2.1.18). Catalysed by methylglutaconyl-CoA hydratase: DW352_09510.
(8) (S)-3-Hydroxy-3-methylglutaryl-CoA => Acetoacetate. Reaction R01360. No gene is listed for this step.

## Further reactions
  (S)-2-Methylbutanoyl-CoA => 2-Methylbut-2-enoyl-CoA. (S)-2-Methylbutanoyl-CoA + Acceptor <=> 2-Methylbut-2-enoyl-CoA + Reduced acceptor (R03172, EC 1.3.8.1, 1.3.8.7). Catalysed by butyryl-CoA dehydrogenase: DW352_15880; acyl-CoA dehydrogenase: DW352_09495, DW352_15375, DW352_17070, DW352_22830.
  2-Methylbut-2-enoyl-CoA => (2S,3S)-3-Hydroxy-2-methylbutanoyl-CoA. (2S,3S)-3-Hydroxy-2-methylbutanoyl-CoA <=> 2-Methylbut-2-enoyl-CoA + H2O (R04204, EC 4.2.1.17). Catalysed by enoyl-CoA hydratase: DW352_18775; 3-hydroxyacyl-CoA dehydrogenase / enoyl-CoA hydratase / 3-hydroxybutyryl-CoA epimerase: DW352_14730.
  (2S,3S)-3-Hydroxy-2-methylbutanoyl-CoA <=> 2-Methylacetoacetyl-CoA. (2S,3S)-3-Hydroxy-2-methylbutanoyl-CoA + NAD+ <=> 2-Methylacetoacetyl-CoA + NADH + H+ (R04203, EC 1.1.1.35). Catalysed by 3-hydroxyacyl-CoA dehydrogenase / enoyl-CoA hydratase / 3-hydroxybutyryl-CoA epimerase: DW352_14730.
  Acetyl-CoA <=> Acetoacetyl-CoA. 2 Acetyl-CoA <=> CoA + Acetoacetyl-CoA (R00238, EC 2.3.1.9). Catalysed by acetyl-CoA C-acetyltransferase: DW352_12400, DW352_14740, DW352_15450, DW352_16955, DW352_17140.
  2-Methylpropanoyl-CoA => 2-Methylprop-2-enoyl-CoA. 2-Methylpropanoyl-CoA + Acceptor <=> 2-Methylprop-2-enoyl-CoA + Reduced acceptor (R02661, EC 1.3.8.1, 1.3.8.7). Catalysed by butyryl-CoA dehydrogenase: DW352_15880; acyl-CoA dehydrogenase: DW352_09495, DW352_15375, DW352_17070, DW352_22830.
  2-Methylprop-2-enoyl-CoA => (S)-3-Hydroxyisobutyryl-CoA. 2-Methylprop-2-enoyl-CoA + H2O <=> (S)-3-Hydroxyisobutyryl-CoA (R04224, EC 4.2.1.17). Catalysed by enoyl-CoA hydratase: DW352_18775; 3-hydroxyacyl-CoA dehydrogenase / enoyl-CoA hydratase / 3-hydroxybutyryl-CoA epimerase: DW352_14730.
  (S)-3-Hydroxyisobutyrate <=> (S)-Methylmalonate semialdehyde. (S)-3-Hydroxyisobutyrate + NAD+ <=> (S)-Methylmalonate semialdehyde + NADH + H+ (R05066, EC 1.1.1.31). Catalysed by 3-hydroxyisobutyrate dehydrogenase: mmsB (DW352_06790), DW352_10600.
  3-Methylcrotonyl-CoA <=> 3-Hydroxyisovaleryl-CoA. 3-Hydroxyisovaleryl-CoA <=> 3-Methylcrotonyl-CoA + H2O (R04137, EC 4.2.1.17). Catalysed by enoyl-CoA hydratase: DW352_18775; 3-hydroxyacyl-CoA dehydrogenase / enoyl-CoA hydratase / 3-hydroxybutyryl-CoA epimerase: DW352_14730.
  Acetoacetate <=> Acetoacetyl-CoA. Succinyl-CoA + Acetoacetate <=> Succinate + Acetoacetyl-CoA (R00410, EC 2.8.3.5). Catalysed by 3-oxoacid CoA-transferase subunit A: DW352_10345; 3-oxoacid CoA-transferase subunit B: DW352_10340.
  L-Valine <=> 3-Methyl-2-oxobutanoic acid. L-Valine + 2-Oxoglutarate <=> 3-Methyl-2-oxobutanoic acid + L-Glutamate (R01214, EC 2.6.1.42). Catalysed by branched-chain amino acid aminotransferase: DW352_23690.
  2-Methyl-3-oxopropanoate => Propanoyl-CoA. 2-Methyl-3-oxopropanoate + CoA + NAD+ <=> Propanoyl-CoA + CO2 + NADH + H+ (R00922, EC 1.2.1.27). Catalysed by malonate-semialdehyde dehydrogenase (acetylating) / methylmalonate-semialdehyde dehydrogenase: mmsA (DW352_01690).
  L-Isoleucine <=> (S)-3-Methyl-2-oxopentanoic acid. L-Isoleucine + 2-Oxoglutarate <=> (S)-3-Methyl-2-oxopentanoic acid + L-Glutamate (R02199, EC 2.6.1.42). Catalysed by branched-chain amino acid aminotransferase: DW352_23690.
  L-3-Aminoisobutanoate <=> (S)-Methylmalonate semialdehyde. L-Alanine + (S)-Methylmalonate semialdehyde <=> Pyruvate + L-3-Aminoisobutanoate (R04187, EC 2.6.1.18). Catalysed by beta-alanine--pyruvate transaminase: DW352_24905.

## Modules complete in this genome
  Propanoyl-CoA metabolism, propanoyl-CoA => succinyl-CoA (M00741)
